Siroheme biosynthesis in Acinetobacter higginsii

Class: Porphyrin-containing compound metabolism. Proteins placed by automatic annotation (unreviewed entries).

Sub-pathway: precorrin-2 from uroporphyrinogen III
Step 1 of 1: uroporphyrinogen-III C-methyltransferase (EC 2.1.1.107); precorrin-2 dehydrogenase (EC 1.3.1.76); sirohydrochlorin ferrochelatase (EC 4.99.1.4). Genes: cysG (F902_03836, N9R4H9)
  uroporphyrinogen III + 2 S-adenosyl-L-methionine = precorrin-2 + 2 S-adenosyl-L-homocysteine + H(+) [RHEA:32459]
  precorrin-2 + NAD(+) = sirohydrochlorin + NADH + 2 H(+) [RHEA:15613]
  siroheme + 2 H(+) = sirohydrochlorin + Fe(2+) [RHEA:24360]
